D-mannose degradation

Organism: Zea mays M162W
Source: MaizeGDB_E2P2_M162W E2P2 pathway table (computationally predicted pathway/genome database)

Reactions in order:
1. an [HPr protein]-Nπ-phospho-L-histidine [in] + D-mannopyranose [out] => D-mannopyranose 6-phosphate [in] + an [HPr]-L-histidine [in] (EC 2.7.1.191; TRANS-RXN-165; location: inner membrane (sensu Gram-negative Bacteria))
   no enzyme is linked to this step in the database
2. D-mannopyranose 6-phosphate <=> β-D-fructofuranose 6-phosphate (EC 5.3.1.8; MANNPISOM-RXN)
   enzyme: mannose-6-phosphate isomerase, encoded by Zm00033ab132230, Zm00033ab177090, Zm00033ab355210

Genes (3): Zm00033ab132230, Zm00033ab177090, Zm00033ab355210

Identifier: MANNCAT-PWY
Pathway class: D-Mannose-Degradation
Linked pathways: β-D-fructofuranose 6-phosphate -> glycolysis II (from fructose 6-phosphate)
Evidence in the reference record: experimental

Summary (from the reference record of this pathway):
Note: The existence of this pathway has been computationally predicted in more than one plant species. The set of predicted target species can be identified by clicking on the computer icon in the upper right corner of the pathway page and reading the CURATOR11 references. Preliminary reviews by PMN curators, based on various criteria, indicate that the pathway might be relevant in the predicted target species. Nevertheless, experimental evidence to support the existence of this pathway in these species was not found through a literature scan. General Information: There is no convincing evidence for the occurence of free mannose in plants other than during the breakdown of reserve mannans of seeds and the storage mannans of certain vegetative organs. Release of free mannose from storage polymers requires the cooperative activity of α-glycosidases, β-mannanases and β-mannosidases (for review, see ). Nevertheless, D-mannose is a common constituent of carbohydrates and glycoproteins in the cell wall. Following a study of two hexokinases (HKs) in spinach (hexokinases I and II), which were shown to have very low apparent Km values for mannose and high mannokinase activity, it was postulated that those enzymes might contribute to an apparent lack of free mannose in green leaves. In general, mannose is transported into the cell and phosphorylated by HK with an efficiency comparable to glucose. However, the metabolism of α-D-mannose 6-phosphate by either hexose phosphate isomerase (as depicted in this pathway; EC 5.3.1.8) or hexose-6-phosphate dehydrogenase is inefficient (for review, see [PMID 7827498]).
